Organism: Novosphingopyxis iocasae PB63, genome GCF_014334095.1 (Alphaproteobacteria); 5 of 5 orthologous groups of one pathway present.

- GcvP1, Glycine cleavage system protein P (pyridoxal-binding), N-terminal domain (COG0403; EC 1.4.4.2): H7X45_RS01600 (WP_187335834.1, 452 aa)
  N(6)-[(R)-lipoyl]-L-lysyl-[glycine-cleavage complex H protein] + glycine + H(+) = N(6)-[(R)-S(8)-aminomethyldihydrolipoyl]-L-lysyl-[glycine-cleavage complex H protein] + CO2
- GcvP2, Glycine cleavage system protein P (pyridoxal-binding), C-terminal domain (COG1003; EC 1.4.4.2): H7X45_RS01605 (WP_187335835.1, 523 aa)
  N(6)-[(R)-lipoyl]-L-lysyl-[glycine-cleavage complex H protein] + glycine + H(+) = N(6)-[(R)-S(8)-aminomethyldihydrolipoyl]-L-lysyl-[glycine-cleavage complex H protein] + CO2
- GcvT, Glycine cleavage system protein T (aminomethyltransferase) (COG0404; EC 2.1.2.10): H7X45_RS01590 (WP_187335832.1, 396 aa)
  N(6)-[(R)-S(8)-aminomethyldihydrolipoyl]-L-lysyl-[protein] + (6S)-5,6,7,8-tetrahydrofolate = N(6)-[(R)-dihydrolipoyl]-L-lysyl-[protein] + (6R)-5,10-methylene-5,6,7,8-tetrahydrofolate + NH4(+)
- GcvH, Glycine cleavage system protein H (lipoate-binding) (COG0509): H7X45_RS01595 (WP_187335833.1, 123 aa)
- Lpd, Dihydrolipoyl dehydrogenase (COG1249; EC 1.8.1.4): H7X45_RS03515 (WP_187336172.1, 465 aa), H7X45_RS03605 (WP_187336188.1, 449 aa), H7X45_RS09680 (WP_187334690.1, 468 aa), H7X45_RS10515 (WP_187334833.1, 474 aa), H7X45_RS10730 (WP_187334870.1, 521 aa), H7X45_RS12850 (WP_187335232.1, 452 aa)
  N(6)-[(R)-dihydrolipoyl]-L-lysyl-[protein] + NAD(+) = N(6)-[(R)-lipoyl]-L-lysyl-[protein] + NADH + H(+)

Pathway or system: Glycine cleavage.
